# Cytoskeleton organisation > microfilament network > myosin microfilament-based motor protein activities > class XI myosin

Organism: Acer truncatum
Source: MapMan bin assignment (PLAZA 5.0)

Genes assigned to this bin (8):
Atru.chr7.1653, Atru.chr2.883, Atru.chr4.1852, Atru.chr1.3812, Atru.chr7.1838, Atru.chr11.2721, Atru.chr1.3815, Atru.chr5.1629

Identifier: 20.2.4.1
Parent bin: Cytoskeleton organisation > microfilament network > myosin microfilament-based motor protein activities
